LATS1
Organism: Homo sapiens

Predicted complexes listed under this subunit:
1. LATS1, MYOZ1 [hu.MAP3]
2. LATS1, MOB1B, LATS2 [hu.MAP2]
3. LATS1, MYOZ1, LATS2 [hu.MAP3]
4. LATS1, MYOM1, MYBPC1, TTN, MYOZ1, LATS2 [hu.MAP3]
5. LATS1, MOB2, MOB1B, MOB1A, LATS2, STK38L [hu.MAP2]
6. LATS1, PRPH, MOB2, MOB1B, MOB1A, LATS2, STK38L [hu.MAP2]
7. FRYL, LATS1, STK4, MOB1B, MOB1A, LATS2 [Compleat, NetworkBlast]
8. NUAK1, LATS1, STK4, MOB1B, MOB1A, LATS2 [Compleat, NetworkBlast]
9. LATS1, STK3, MOB1B, RASSF4, SAV1, LATS2 [Compleat, NetworkBlast]
10. LATS1, MYOM1, MYBPC1, PTPN21, TTN, AJUBA, MYOZ1, LATS2 [hu.MAP3]
11. LATS1, STK4, MOB1B, MOB1A, LATS2, STK38L [Compleat, NetworkBlast]
12. LATS1, ABL1, STK3, MOB1B, ENAH, LPP, LATS2 [Compleat, NetworkBlast]
13. LATS1, STK4, STK38, MOB2, MOB1B, MOB1A, LATS2 [Compleat, NetworkBlast]
14. LATS1, STK4, STK3, MOB1B, CNKSR1, MOB1A, LATS2 [Compleat, NetworkBlast]
15. NUAK1, LATS1, LIMK1, LIMK2, STK4, ROCK1, MOB1B, MOB1A, LATS2 [Compleat, NetworkBlast]